L-tryptophan degradation via kynurenine pathway in Halosaccharopolyspora lacisalsi

Class: Amino-acid degradation. Proteins placed by automatic annotation (unreviewed entries).

Sub-pathway: L-kynurenine from L-tryptophan
Step 1 of 2: tryptophan 2,3-dioxygenase (EC 1.13.11.11). Genes: kynA (FHX42_004232, A0A839E0P0)
  L-tryptophan + O2 = N-formyl-L-kynurenine [RHEA:24536]
